Transport in Spiroplasma eriocheiris DSM 21848
Subsystem of EMBL GEMs Spiroplasma eriocheiris DSM 21848, a genome-scale metabolic model of Spiroplasma eriocheiris DSM 21848. It holds 56 reactions and 19 genes.
The model file names no subsystems; reactions are grouped by the subsystem or pathway that their identifiers have in BiGG, VMH, KEGG or MetaCyc, so a group may be only a fragment of its pathway.

1. L arabinitol transport via passive diffusion
   L Arabinitol [extracellular space] <-> L Arabinitol [cytosol]

2. 4 aminobenzoate extracellular to cytosol
   4-Aminobenzoate [extracellular space] <-> 4-Aminobenzoate [cytosol]

3. N acetyl D mannosamine proton symport
   N-Acetyl-D-mannosamine [extracellular space] + H+ [extracellular space] -> N-Acetyl-D-mannosamine [cytosol] + H+ [cytosol]

4. Acetoin efflux  via ABC system
   ATP [cytosol] + H2O [cytosol] + R Acetoin [cytosol] -> ADP [cytosol] + H+ [cytosol] + Phosphate [cytosol] + R Acetoin [extracellular space]

5. AMP transport inout via proton symport
   AMP [extracellular space] + H+ [extracellular space] <-> AMP [cytosol] + H+ [cytosol]

6. L-arabinose transport via proton symport
   L-Arabinose [extracellular space] + H+ [extracellular space] <-> L-Arabinose [cytosol] + H+ [cytosol]

7. Arbutin transport via PEPPyr PTS
   Phosphoenolpyruvate [cytosol] + Arbutin [extracellular space] -> Arbutin 6-phosphate [cytosol] + Pyruvate [cytosol]

8. Calcium efflux  via ABC system, EC 3.6.3, 3.6.3.8
   ATP [cytosol] + Calcium [cytosol] + H2O [cytosol] -> ADP [cytosol] + H+ [cytosol] + Phosphate [cytosol] + Calcium [extracellular space]
   Genes: WP_047791935.1

9. Citrate transport in via Mg complex
   Citrate [extracellular space] + H+ [extracellular space] + Magnesium [extracellular space] -> Citrate [cytosol] + H+ [cytosol] + Magnesium [cytosol]

10. Citrate transport in via Mn complex
   Citrate [extracellular space] + H+ [extracellular space] + Mn2+ [extracellular space] -> Citrate [cytosol] + H+ [cytosol] + Mn2+ [cytosol]

11. Citrate transport in via Zn complex
   Citrate [extracellular space] + H+ [extracellular space] + Zinc [extracellular space] -> Citrate [cytosol] + H+ [cytosol] + Zinc [cytosol]

12. Chloride transport via proton antiport (2:1) (periplasm)
   H+ [cytosol] + 2 Chloride [extracellular space] <-> 2 Chloride [cytosol] + H+ [extracellular space]

13. COAt
   CoA [extracellular space] <-> CoA [cytosol]

14. Cytosine transport in via proton symport
   Cytosine [extracellular space] + H+ [extracellular space] -> Cytosine [cytosol] + H+ [cytosol]

15. Cys Gly transport in via symport
   Cys-Gly [extracellular space] + H+ [extracellular space] -> Cys-Gly [cytosol] + H+ [cytosol]

16. Dodecanoate transport via proton symport
   Dodecanoate (n-C12:0) [periplasm] + H+ [periplasm] -> Dodecanoate (n-C12:0) [cytosol] + H+ [cytosol]

17. Iron (II) transport via ABC system
   ATP [cytosol] + H2O [cytosol] + Fe2+ [extracellular space] -> ADP [cytosol] + Fe2+ [cytosol] + H+ [cytosol] + Phosphate [cytosol]
   Genes: WP_047791085.1 or WP_079450774.1

18. Folate transport via proton simport
   H+ [extracellular space] + Folate [extracellular space] <-> H+ [cytosol] + Folate [cytosol]

19. D-fructose transport via PEP:Pyr PTS
   Phosphoenolpyruvate [cytosol] + D-Fructose [extracellular space] -> D-Fructose 1-phosphate [cytosol] + Pyruvate [cytosol]
   Genes: WP_047791309.1 or (WP_025317127.1 and WP_047791309.1 and WP_047791864.1)

20. Galactitol transport via PEP:Pyr PTS
   Phosphoenolpyruvate [cytosol] + Galactitol [extracellular space] -> Galactitol 1-phosphate [cytosol] + Pyruvate [cytosol]

21. D-glucosamine transport via PEP:Pyr PTS
   Phosphoenolpyruvate [cytosol] + D-Glucosamine [extracellular space] -> D-Glucosamine 6-phosphate [cytosol] + Pyruvate [cytosol]
   Genes: WP_025317127.1 and WP_047791853.1 and WP_047791864.1

22. D-glucose transport via PEP:Pyr PTS
   Phosphoenolpyruvate [cytosol] + D-Glucose [extracellular space] -> D-Glucose 6-phosphate [cytosol] + Pyruvate [cytosol]
   Genes: WP_025317127.1 and WP_047791762.1 and WP_047791864.1

23. D-glucuronate transport via proton symport, reversible
   D-Glucuronate [extracellular space] + H+ [extracellular space] <-> D-Glucuronate [cytosol] + H+ [cytosol]

24. L-glutamine transport via ABC system, EC 3.6.3.21
   ATP [cytosol] + H2O [cytosol] + L-Glutamine [extracellular space] -> ADP [cytosol] + L-Glutamine [cytosol] + H+ [cytosol] + Phosphate [cytosol]

25. Na+/glutamate symport
   L-Glutamate [extracellular space] + Sodium [extracellular space] -> L-Glutamate [cytosol] + Sodium [cytosol]
   Genes: WP_047791414.1

26. Glycine betaine transport via proton symport, reversible
   Glycine betaine [extracellular space] + H+ [extracellular space] <-> Glycine betaine [cytosol] + H+ [cytosol]

27. Glycerol transport via uniport (facilitated diffusion)
   Glycerol [extracellular space] -> Glycerol [cytosol]
   Genes: WP_047791771.1

28. Hexadecanoate transport via proton symport
   H+ [periplasm] + Hexadecanoate (n-C16:0) [periplasm] -> H+ [cytosol] + Hexadecanoate (n-C16:0) [cytosol]

29. Heme transport via ABC system, EC 3.6.3.41
   ATP [cytosol] + H2O [cytosol] + Protoheme [extracellular space] -> ADP [cytosol] + H+ [cytosol] + Protoheme [cytosol] + Phosphate [cytosol]

30. L histidine reversible transport via proton symport
   H+ [extracellular space] + L-Histidine [extracellular space] <-> H+ [cytosol] + L-Histidine [cytosol]

31. Hydroquinone transport inout via proton symport
   H+ [extracellular space] + Hydroquinone [extracellular space] <-> H+ [cytosol] + Hydroquinone [cytosol]

32. Lactose transport via PEP:Pyr PTS
   Phosphoenolpyruvate [cytosol] + Lactose [extracellular space] -> Pyruvate [cytosol] + Lactose-6-phosphate [cytosol]
   Genes: WP_047790943.1 and WP_079450765.1

33. L leucine reversible transport via proton symport
   H+ [extracellular space] + L-Leucine [extracellular space] <-> H+ [cytosol] + L-Leucine [cytosol]

34. D-mannose transport via PEP:Pyr PTS
   Phosphoenolpyruvate [cytosol] + D-Mannose [extracellular space] -> D-Mannose 6-phosphate [cytosol] + Pyruvate [cytosol]
   Genes: WP_047790977.1 or (WP_025317127.1 and WP_047790977.1 and WP_047791864.1)

35. L-methionine transport via ABC system
   ATP [cytosol] + H2O [cytosol] + L-Methionine [extracellular space] -> ADP [cytosol] + H+ [cytosol] + L-Methionine [cytosol] + Phosphate [cytosol]

36. Manganese transport via ABC system, EC 3.6.3.35
   ATP [cytosol] + H2O [cytosol] + Mn2+ [extracellular space] -> ADP [cytosol] + H+ [cytosol] + Mn2+ [cytosol] + Phosphate [cytosol]

37. Octadecanoate transport via proton symport
   H+ [periplasm] + Octadecanoate (n-C18:0) [periplasm] -> H+ [cytosol] + Octadecanoate (n-C18:0) [cytosol]

38. Octadecenoate transport via proton symport
   H+ [periplasm] + Octadecenoate (n-C18:1) [periplasm] -> H+ [cytosol] + Octadecenoate (n-C18:1) [cytosol]

39. Pdima translocase
   Phthiocerol dimycocerosate A (Mtb) [cytosol] -> Phthiocerol dimycocerosate A (Mtb) [extracellular space]

40. L phenylalanine reversible transport via proton symport
   H+ [extracellular space] + L-Phenylalanine [extracellular space] <-> H+ [cytosol] + L-Phenylalanine [cytosol]

41. Phosphate transport via ABC system, EC 3.6.3.27
   ATP [cytosol] + H2O [cytosol] + Phosphate [extracellular space] -> ADP [cytosol] + H+ [cytosol] + 2 Phosphate [cytosol]
   Genes: WP_047791776.1

42. Riboflavin transport in via proton symport
   H+ [extracellular space] + Riboflavin [extracellular space] -> H+ [cytosol] + Riboflavin [cytosol]

43. Nicotinamide riboside transport into periplasm
   N Ribosylnicotinamide C11H15N2O5 [extracellular space] -> N Ribosylnicotinamide C11H15N2O5 [periplasm]

44. Nicotinamide riboside transport
   N Ribosylnicotinamide C11H15N2O5 [periplasm] -> N Ribosylnicotinamide C11H15N2O5 [cytosol]
   Genes: WP_053040815.1

45. Sulfate transport via ABC system, EC 3.6.3.25
   ATP [cytosol] + H2O [cytosol] + Sulfate [extracellular space] -> ADP [cytosol] + H+ [cytosol] + Phosphate [cytosol] + Sulfate [cytosol]

46. Thymine transport inout via proton symport
   H+ [extracellular space] + Thymine [extracellular space] <-> H+ [cytosol] + Thymine [cytosol]

47. L threonine reversible transport via proton symport
   H+ [extracellular space] + L-Threonine [extracellular space] <-> H+ [cytosol] + L-Threonine [cytosol]

48. L tryptophan reversible transport via proton symport
   H+ [extracellular space] + L-Tryptophan [extracellular space] <-> H+ [cytosol] + L-Tryptophan [cytosol]

49. Tetradecanoate transport via proton symport
   H+ [periplasm] + Tetradecanoate (n-C14:0) [periplasm] -> H+ [cytosol] + Tetradecanoate (n-C14:0) [cytosol]

50. L tyrosine reversible transport via proton symport
   H+ [extracellular space] + L-Tyrosine [extracellular space] <-> H+ [cytosol] + L-Tyrosine [cytosol]

51. L valine reversible transport via proton symport
   H+ [extracellular space] + L-Valine [extracellular space] <-> H+ [cytosol] + L-Valine [cytosol]

52. Zinc transport via ABC system, EC 3.6.3.5
   ATP [cytosol] + H2O [cytosol] + Zinc [extracellular space] -> ADP [cytosol] + H+ [cytosol] + Phosphate [cytosol] + Zinc [cytosol]

53. Cobalt transport via ABC system
   ATP [cytosol] + H2O [cytosol] + Co2+ [extracellular space] -> ADP [cytosol] + Co2+ [cytosol] + H+ [cytosol] + Phosphate [cytosol]
   Genes: WP_047791125.1 and WP_047791126.1 and WP_047791127.1

54. Cobalt (Co+2) transport via diffusion (extracellular to cytoplasm)
   Co2+ [cytosol] <-> Co2+ [extracellular space]

55. Copper transport via ABC system, EC 3.6.3.4
   ATP [cytosol] + H2O [cytosol] + Cu2+ [extracellular space] -> ADP [cytosol] + Cu2+ [cytosol] + H+ [cytosol] + Phosphate [cytosol]

56. Copper export via ATPase, EC 3.6.3.4
   ATP [cytosol] + Cu2+ [cytosol] + H2O [cytosol] -> ADP [cytosol] + H+ [cytosol] + Phosphate [cytosol] + Cu2+ [extracellular space]
   Genes: WP_047791874.1